Organism: Arabidopsis thaliana
Source: MapMan bin assignment (MapMan store resource 532)

Genes assigned to this bin (1):
- MLH1 (MUTL-homologue 1)

MapMan bin: Cell division > meiotic recombination > meiotic crossover > class I interference-sensitive crossover pathway > MutL-gamma endonuclease heterodimer > component MLH1
Identifier: 13.3.5.1.2.1
Parent bin: Cell division > meiotic recombination > meiotic crossover > class I interference-sensitive crossover pathway > MutL-gamma endonuclease heterodimer
